A KEGG organism pathway
Organism: Flaviramulus sp. BrNp1-15 (Prokaryotes > Bacteria > Bacteroidota > Flaviramulus)
Projected from a reference pathway through KEGG orthologs, so not all of it need apply to this organism.

Reaction sequence 1 (genes listed for only part of it)
1) L-Tryptophan => L-Formylkynurenine. L-Tryptophan + Oxygen <=> L-Formylkynurenine (R00678, EC 1.13.11.11). Catalysed by tryptophan 2,3-dioxygenase: MBM09_02875.
2) L-Formylkynurenine => L-Kynurenine. Reaction R01959. No gene is listed for this step.
3) L-Kynurenine => 3-Hydroxy-L-kynurenine. L-Kynurenine + Oxygen + NADPH + H+ <=> 3-Hydroxy-L-kynurenine + NADP+ + H2O (R01960, EC 1.14.13.9). Catalysed by kynurenine 3-monooxygenase: MBM09_05740.
4) 3-Hydroxy-L-kynurenine => 3-Hydroxyanthranilate. 3-Hydroxy-L-kynurenine + H2O <=> 3-Hydroxyanthranilate + L-Alanine (R02668, EC 3.7.1.3). Catalysed by kynureninase: kynU (MBM09_05745).
5) 3-Hydroxyanthranilate => 2-Amino-3-carboxymuconate semialdehyde. 3-Hydroxyanthranilate + Oxygen <=> 2-Amino-3-carboxymuconate semialdehyde (R02665, EC 1.13.11.6). Catalysed by 3-hydroxyanthranilate 3,4-dioxygenase: MBM09_05720.
6) 2-Amino-3-carboxymuconate semialdehyde => 2-Aminomuconate semialdehyde. 2-Amino-3-carboxymuconate semialdehyde <=> 2-Aminomuconate semialdehyde + CO2 (R04323, EC 4.1.1.45). Catalysed by aminocarboxymuconate-semialdehyde decarboxylase: MBM09_05715.
7) 2-Aminomuconate semialdehyde => 2-Aminomuconate. 2-Aminomuconate semialdehyde + NAD+ + H2O <=> 2-Aminomuconate + H+ + NADH (R03889, EC 1.2.1.32). Catalysed by aminomuconate-semialdehyde/2-hydroxymuconate-6-semialdehyde dehydrogenase: MBM09_05730.

Further reactions
* 3-Hydroxyanthranilate => Cinnavalininate. 2 3-Hydroxyanthranilate + 4 Oxygen <=> Cinnavalininate + 2 Superoxide + 2 Hydrogen peroxide + 2 H+ (R02670, EC 1.11.1.21). Catalysed by catalase-peroxidase: katG (MBM09_08455).
* Indole-3-acetaldehyde => Indole-3-acetate. Indole-3-acetaldehyde + NAD+ + H2O <=> Indole-3-acetate + NADH + H+ (R02678, EC 1.2.1.3). Catalysed by aldehyde dehydrogenase (NAD+): MBM09_08535.
* L-Formylkynurenine => Formylanthranilate. L-Formylkynurenine + H2O <=> Formylanthranilate + L-Alanine (R03936, EC 3.7.1.3). Catalysed by kynureninase: kynU.
* L-Kynurenine => Anthranilate. L-Kynurenine + H2O <=> Anthranilate + L-Alanine (R00987, EC 3.7.1.3). Catalysed by kynureninase: kynU.
* 2-Oxoadipate => Glutaryl-CoA. 2-Oxoadipate + CoA + NAD+ <=> Glutaryl-CoA + CO2 + NADH + H+ (R01933, EC 1.2.1.-). Catalysed by dihydrolipoyl dehydrogenase: lpdA (MBM09_07665), lpdA (MBM09_11415); 2-oxoglutarate dehydrogenase E2 component (dihydrolipoamide succinyltransferase): odhB (MBM09_00485), MBM09_05920.
* Glutaryl-CoA => Crotonoyl-CoA. Glutaryl-CoA + Electron-transferring flavoprotein <=> Crotonoyl-CoA + Reduced electron-transferring flavoprotein + CO2 (R02488, EC 1.3.8.6). Catalysed by glutaryl-CoA dehydrogenase: MBM09_03610.
* Acetoacetyl-CoA => Acetyl-CoA. 2 Acetyl-CoA <=> CoA + Acetoacetyl-CoA (R00238, EC 2.3.1.9). Catalysed by acetyl-CoA C-acetyltransferase: MBM09_07740.
* 2-Aminomuconate => gamma-Oxalocrotonate. 2-Aminomuconate + H2O <=> gamma-Oxalocrotonate + Ammonia (R03887, EC 3.5.99.5). Catalysed by 2-aminomuconate deaminase: MBM09_05735.
* 5-Hydroxyindoleacetaldehyde => 5-Hydroxyindoleacetate. 5-Hydroxyindoleacetaldehyde + NAD+ + H2O <=> 5-Hydroxyindoleacetate + H+ + NADH (R04903, EC 1.2.1.3). Catalysed by aldehyde dehydrogenase (NAD+): MBM09_08535.

This pathway is Tryptophan metabolism - Flaviramulus sp. BrNp1-15.
KEGG pathway sabu00380
Class: Metabolism > Amino acid metabolism
